Fatty acid beta-oxidation in Sodiomyces alkalinus F11

Class: Lipid metabolism. Proteins placed by automatic annotation (unreviewed entries).

Member: enoyl-CoA hydratase 2 (EC 4.2.1.119); (3R)-hydroxyacyl-CoA dehydrogenase (EC 1.1.1.n12). Genes: SODALDRAFT_333344 (A0A3N2PW61)
  a (3R)-3-hydroxyacyl-CoA = a (2E)-enoyl-CoA + H2O [RHEA:26526]
  a (3R)-3-hydroxyacyl-CoA + NAD(+) = a 3-oxoacyl-CoA + NADH + H(+) [RHEA:32711]
Other members. Genes: SODALDRAFT_397155 (A0A3N2Q3P8)
